Valine, leucine and isoleucine degradation in Citreicella thiooxidans DSM 10146
Subsystem of EMBL GEMs Citreicella thiooxidans DSM 10146, a genome-scale metabolic model of Citreicella thiooxidans DSM 10146. It holds 4 reactions and 4 genes.
The model file names no subsystems; reactions are grouped by the subsystem or pathway that their identifiers have in BiGG, VMH, KEGG or MetaCyc, so a group may be only a fragment of its pathway.

- H2O + Trans-2-Methylbut-2-enoyl-CoA <=> (S)-3-Hydroxy-2-methylbutyryl-CoA in the cytosol. 2 Methylprop 2 enoyl CoA  2 Methylbut 2 enoyl CoA (EC 4.2.1.17), encoded by BLQ77_RS19865 [WP_089962404_1] or WP_089964037.1.
- Nicotinamide adenine dinucleotide + (S)-3-Hydroxy-2-methylbutyryl-CoA <=> H+ + Nicotinamide adenine dinucleotide - reduced + 2-Methyl-3-acetoacetyl-CoA in the cytosol. 3 hydroxyacyl CoA dehydrogenase  2 Methylacetoacetyl CoA (EC 1.1.1.35), no gene assigned.
- Coenzyme A + 2-Methyl-3-acetoacetyl-CoA => Acetyl-CoA + Propanoyl-CoA in the cytosol. 2-Methylacetyl-CoA thiolase (EC 2.3.1.9), encoded by BLQ77_RS09730 [WP_089958354_1] or BLQ77_RS13795 [WP_089960087_1].
- (S)-3-Methyl-2-oxopentanoate + Coenzyme A + Nicotinamide adenine dinucleotide => CO2 + Nicotinamide adenine dinucleotide - reduced + 2-Methylbutanoyl-CoA in the cytosol. 2-oxoisovalerate dehydrogenase (acylating; 3-methyl-2-oxopentanoate) (EC 1.2.1.25), no gene assigned.